UMP biosynthesis via salvage pathway in Salinispora tropica CNB-440

Class: Pyrimidine metabolism. Proteins placed by automatic annotation (unreviewed entries).

Sub-pathway: UMP from uracil
Step 1 of 1: uracil phosphoribosyltransferase (EC 2.4.2.9). Genes: Strop_0829 (A4X356)
  UMP + diphosphate = 5-phospho-alpha-D-ribose 1-diphosphate + uracil [RHEA:13017]
